Glycosylphosphatidylinositol-anchor biosynthesis in Streptomyces scabiei 87.22

Class: Glycolipid biosynthesis. Proteins placed by automatic annotation (unreviewed entries).

Other members. Genes: SCAB_72151 (C9Z1E0)
